MapMan bin: Cell wall organisation > cutin and suberin > biosynthesis regulation
Species: Allium sativum
Database: MapMan bin assignment (PLAZA 5.0)
Identifier: 21.9.3
Parent bin: Cell wall organisation > cutin and suberin
Child terms with annotated genes: Cell wall organisation > cutin and suberin > biosynthesis regulation > regulatory protein (CFL) (1)

Cell wall organisation > cutin and suberin > biosynthesis regulation > regulatory protein (CFL) (1):
- Asa5G01599
